Pathway: Cobalamin transport and metabolism - Asterias amurensis (Northern Pacific seastar)
KEGG pathway aamu04980
Organism: Asterias amurensis (Northern Pacific seastar) (Eukaryotes > Animals > other Deuterostomes > Echinoderms)
The steps and any description are KEGG's general ones. This genome's genes are matched to them by orthology.
Only part of this genome's gene assignments is listed here.
Class: Organismal Systems > Digestive system

Interactions and regulation (reference wiring, genes placed by orthology)
Key: -> activation, -| inhibition, => induced expression, =| repressed expression, --- binding, -+- dissociation, ..> indirect effect, -/- lost interaction, ... state change.
139953655 [ZNF143_76] --- 139950963 [HCFC1]
139950963 [HCFC1] => 139945856 [MMACHC]
139938844 [MMAB] -> Cob(II)alamin (binding/association)
Cobamide coenzyme -> 139948921 [MUT]
Cobamide coenzyme --- 139936565 [MMAA]
139936565 [MMAA] --- 139948921 [MUT]
Hydroxocobalamin/Cyanocobalamin/Methylcobalamin -> 139945856 [MMACHC] (binding/association)
Cob(II)alamin --- 139948970 [MMADHC]
Cob(II)alamin -> 139948970 [MMADHC] (binding/association)
139948970 [MMADHC] ... Cob(II)alamin

Genes
139946954: 5-methyltetrahydrofolate--homocysteine methyltransferase [K00548; EC 2.1.1.13]
139938844: cob(I)alamin adenosyltransferase [K00798; EC 2.5.1.17]
139948921: methylmalonyl-CoA mutase [K01847; EC 5.4.99.2]
139935808: ATP-binding cassette, subfamily D (ALD), member 4 [K05678; EC 7.6.2.8]
139936565: GTPase [K07588; EC 3.6.5.-]
139945841: peroxiredoxin 1 [K13279; EC 1.11.1.24]
139945856: cyanocobalamin reductase (cyanide-eliminating) / alkylcobalamin dealkylase [K14618; EC 1.16.1.6, 2.5.1.151]
139950963: host cell factor 1 [K14966]
139953655: zinc finger protein 143/76 [K20828]
139948970: cobalamin trafficking protein CblD [K26006]
